MapMan bin: Redox homeostasis > tocopherol biosynthesis
Species: Lactuca sativa
Database: MapMan bin assignment (PLAZA 5.0)
Identifier: 10.6
Parent bin: Redox homeostasis
Child terms with annotated genes: Redox homeostasis > tocopherol biosynthesis > tyrosine aminotransferase (2); Redox homeostasis > tocopherol biosynthesis > 4-hydroxyphenylpyruvate dioxygenase (HPPD) (2); Redox homeostasis > tocopherol biosynthesis > homogentisate phytyltransferase (VTE2/HPT) (6); Redox homeostasis > tocopherol biosynthesis > MPBQ-methyltransferase (VTE3) (3); Redox homeostasis > tocopherol biosynthesis > tocopherol cyclase (VTE1/TC) (1); Redox homeostasis > tocopherol biosynthesis > gamma-tocopherol methyltransferase (VTE4/TMT) (2); Redox homeostasis > tocopherol biosynthesis > phytol kinase (VTE5) (4); Redox homeostasis > tocopherol biosynthesis > phytyl-phosphate kinase (VTE6) (1)

Redox homeostasis > tocopherol biosynthesis > tyrosine aminotransferase (2):
Lsat_1_v5_gn_9_98681, Lsat_1_v5_gn_5_127621

Redox homeostasis > tocopherol biosynthesis > 4-hydroxyphenylpyruvate dioxygenase (HPPD) (2):
- Lsat_1_v5_gn_6_42781
- Lsat_1_v5_gn_2_96721

Redox homeostasis > tocopherol biosynthesis > homogentisate phytyltransferase (VTE2/HPT) (6):
- Lsat_1_v5_gn_4_153780
- Lsat_1_v5_gn_5_100341
- Lsat_1_v5_gn_5_82700
- Lsat_1_v5_gn_5_82780
- Lsat_1_v5_gn_5_85220
- Lsat_1_v5_gn_7_53641

Redox homeostasis > tocopherol biosynthesis > MPBQ-methyltransferase (VTE3) (3):
- Lsat_1_v5_gn_8_93841
- Lsat_1_v5_gn_5_184960
- Lsat_1_v5_gn_8_94501

Redox homeostasis > tocopherol biosynthesis > tocopherol cyclase (VTE1/TC) (1):
Lsat_1_v5_gn_5_33600

Redox homeostasis > tocopherol biosynthesis > gamma-tocopherol methyltransferase (VTE4/TMT) (2):
Lsat_1_v5_gn_2_104420 Lsat_1_v5_gn_8_24121

Redox homeostasis > tocopherol biosynthesis > phytol kinase (VTE5) (4):
- Lsat_1_v5_gn_2_103001
- Lsat_1_v5_gn_8_111160
- Lsat_1_v5_gn_9_18760
- Lsat_1_v5_gn_8_110781

Redox homeostasis > tocopherol biosynthesis > phytyl-phosphate kinase (VTE6) (1):
Lsat_1_v5_gn_9_100441
